Organism: Mycolicibacterium hodleri. Proteins placed by automatic annotation (unreviewed entries).

Sub-pathway: 5-phospho-alpha-D-ribose 1-diphosphate from D-ribose 5-phosphate (route I)
Step 1 of 1: ribose-phosphate diphosphokinase (EC 2.7.6.1). Genes: prs (EAH80_07110, A0A502EEZ0), prs (D8S82_27945, A0A544VTE5)
  D-ribose 5-phosphate + ATP = 5-phospho-alpha-D-ribose 1-diphosphate + AMP + H(+) [RHEA:15609]

Pathway: 5-phospho-alpha-D-ribose 1-diphosphate biosynthesis (metabolic intermediate biosynthesis) in Mycolicibacterium hodleri.
